L-histidine degradation into L-glutamate in Monodelphis domestica

Class: Amino-acid degradation. Proteins placed by automatic annotation (unreviewed entries).

Sub-pathway: N-formimidoyl-L-glutamate from L-histidine
Step 1 of 3: histidine ammonia-lyase (EC 4.3.1.3). Genes: HAL (F7CKM9)
  L-histidine = trans-urocanate + NH4(+) [RHEA:21232]
Step 2 of 3: urocanate hydratase (EC 4.2.1.49). Genes: ENSMODG00000007413.4 (F7EE78)
  4-imidazolone-5-propanoate = trans-urocanate + H2O [RHEA:13101]
Step 3 of 3: imidazolonepropionase (EC 3.5.2.7). Genes: ENSMODG00000008049.4 (F6Z9Z3)
  4-imidazolone-5-propanoate + H2O = N-formimidoyl-L-glutamate [RHEA:23660]
